One subsystem of AGORA2 Paraclostridium bifermentans SU1074NT, a genome-scale metabolic model of Paraclostridium bifermentans SU1074NT, version 2.01: 3 reactions and 8 genes.
Reactions are grouped by the subsystem they have in other AGORA2 strains.

1. Superoxide Dismutase, EC 1.15.1.1
   2 H+ + 2 superoxide → Hydrogen peroxide + O2  (cytoplasm)
   Genes: Paraclostridium_bifermentans_SU1074NT__.RAST.CDS.1010 or Paraclostridium_bifermentans_SU1074NT__.RAST.CDS.3161 or Paraclostridium_bifermentans_SU1074NT__.RAST.CDS.2569

2. hydrogen peroxide reductase (thioredoxin), EC 1.11.1.7
   Hydrogen peroxide + Reduced thioredoxin → 2 H2O + Oxidized thioredoxin  (cytoplasm)
   Genes: Paraclostridium_bifermentans_SU1074NT__.RAST.CDS.1937 or Paraclostridium_bifermentans_SU1074NT__.RAST.CDS.1634 or Paraclostridium_bifermentans_SU1074NT__.RAST.CDS.1688

3. Hydrogen-Peroxide:Hydrogen-Peroxide Oxidoreductase Ec:1.11.1.6
   2 Hydrogen peroxide → 2 H2O + O2  (cytoplasm)
   Genes: Paraclostridium_bifermentans_SU1074NT__.RAST.CDS.2624 or Paraclostridium_bifermentans_SU1074NT__.RAST.CDS.3235

Genes: Paraclostridium_bifermentans_SU1074NT__.RAST.CDS.1010, Paraclostridium_bifermentans_SU1074NT__.RAST.CDS.3161, Paraclostridium_bifermentans_SU1074NT__.RAST.CDS.2569, Paraclostridium_bifermentans_SU1074NT__.RAST.CDS.1937, Paraclostridium_bifermentans_SU1074NT__.RAST.CDS.1634, Paraclostridium_bifermentans_SU1074NT__.RAST.CDS.1688, Paraclostridium_bifermentans_SU1074NT__.RAST.CDS.2624, Paraclostridium_bifermentans_SU1074NT__.RAST.CDS.3235

Subsystem: ROS detoxification